Organism: Paenibacillus ferrarius. Proteins placed by automatic annotation (unreviewed entries).

Sub-pathway: D-alanine from L-alanine
Step 1 of 1: alanine racemase (EC 5.1.1.1). Genes: BC351_27705 (A0A1V4HK72)
  L-alanine = D-alanine [RHEA:20249]

Pathway: D-alanine biosynthesis (amino-acid biosynthesis) in Paenibacillus ferrarius.
